L-lysine biosynthesis via DAP pathway in Saccharomonospora azurea NA-128

Class: Amino-acid biosynthesis. Proteins placed by automatic annotation (unreviewed entries).

Sub-pathway: (S)-tetrahydrodipicolinate from L-aspartate
Step 1 of 4: aspartate kinase (EC 2.7.2.4). Genes: SacazDRAFT_04322 (H8G466), SacazDRAFT_02401 (H8G6K5)
  L-aspartate + ATP = 4-phospho-L-aspartate + ADP [RHEA:23776]
Step 2 of 4: aspartate-semialdehyde dehydrogenase (EC 1.2.1.11). Genes: asd (SacazDRAFT_02400, H8G6K4)
  L-aspartate 4-semialdehyde + phosphate + NADP(+) = 4-phospho-L-aspartate + NADPH + H(+) [RHEA:24284]
Step 3 of 4: 4-hydroxy-tetrahydrodipicolinate synthase (EC 4.3.3.7). Genes: dapA (SacazDRAFT_01241, H8G5E1)
  L-aspartate 4-semialdehyde + pyruvate = (2S,4S)-4-hydroxy-2,3,4,5-tetrahydrodipicolinate + H2O + H(+) [RHEA:34171]
Step 4 of 4: 4-hydroxy-tetrahydrodipicolinate reductase (EC 1.17.1.8). Genes: dapB (SacazDRAFT_04476, H8G6T0)
  (S)-2,3,4,5-tetrahydrodipicolinate + NAD(+) + H2O = (2S,4S)-4-hydroxy-2,3,4,5-tetrahydrodipicolinate + NADH + H(+) [RHEA:35323]
  (S)-2,3,4,5-tetrahydrodipicolinate + NADP(+) + H2O = (2S,4S)-4-hydroxy-2,3,4,5-tetrahydrodipicolinate + NADPH + H(+) [RHEA:35331]

Sub-pathway: LL-2,6-diaminopimelate from (S)-tetrahydrodipicolinate (succinylase route)
Step 1 of 3: 2,3,4,5-tetrahydropyridine-2,6-dicarboxylate N-succinyltransferase (EC 2.3.1.117). Genes: dapD (SacazDRAFT_03449, H8G6Q2)
  (S)-2,3,4,5-tetrahydrodipicolinate + succinyl-CoA + H2O = (S)-2-succinylamino-6-oxoheptanedioate + CoA [RHEA:17325]

Sub-pathway: DL-2,6-diaminopimelate from LL-2,6-diaminopimelate
Step 1 of 1: diaminopimelate epimerase (EC 5.1.1.7). Genes: dapF (SacazDRAFT_01474, H8G806)
  (2S,6S)-2,6-diaminopimelate = meso-2,6-diaminopimelate [RHEA:15393]

Sub-pathway: L-lysine from DL-2,6-diaminopimelate
Step 1 of 1: diaminopimelate decarboxylase (EC 4.1.1.20). Genes: lysA (SacazDRAFT_01726, H8GAW4)
  meso-2,6-diaminopimelate + H(+) = L-lysine + CO2 [RHEA:15101]
